Pathway: O-Antigen repeat unit biosynthesis - Niabella ginsenosidivorans
KEGG pathway nia00542
Organism: Niabella ginsenosidivorans (Prokaryotes > Bacteria > Bacteroidota > Niabella)
Genes are placed on KEGG's reference pathway by orthology. The organism may not use every step.
Class: Metabolism > Glycan biosynthesis and metabolism

## Genes
- A8C56_00105: undecaprenyl-phosphate alpha-N-acetylglucosaminyl 1-phosphate transferase [K02851; EC 2.7.8.33, 2.7.8.35]
